Pathway: Fructose and mannose metabolism - Uloborus diversus
KEGG pathway udv00051
Organism: Uloborus diversus (Eukaryotes > Animals > other Arthropods > Chelicerates)
The steps and any description are KEGG's general ones. This genome's genes are matched to them by orthology.
Class: Metabolism > Carbohydrate metabolism

## GDP-Man biosynthesis, Man => GDP-Man (module M01015, complete in this genome)
(1) D-Mannose => D-Mannose 6-phosphate. ATP + D-Mannose <=> ADP + D-Mannose 6-phosphate (R01326, EC 2.7.1.1). Catalysed by hexokinase: 129219222, 129220873, 129220879, 129231784.
(2) D-Mannose 6-phosphate <=> D-Mannose 1-phosphate (R01818, EC 5.4.2.8). Catalysed by phosphomannomutase: 129228280, 129228442.
(3) D-Mannose 1-phosphate => GDP-mannose. GTP + D-Mannose 1-phosphate <=> Diphosphate + GDP-mannose (R00885, EC 2.7.7.13). Catalysed by mannose-1-phosphate guanylyltransferase: Gmppb (129224584), Gmppa (129218098).

## GDP-L-Fuc biosynthesis, GDP-Man => GDP-L-Fuc (module M01016, complete in this genome)
(1) GDP-mannose => GDP-4-dehydro-6-deoxy-D-mannose. GDP-mannose <=> GDP-4-dehydro-6-deoxy-D-mannose + H2O (R00888, EC 4.2.1.47). Catalysed by GDPmannose 4,6-dehydratase: Gmd (129220823).
(2) GDP-4-dehydro-6-deoxy-D-mannose => GDP-L-fucose. GDP-L-fucose + NADP+ <=> GDP-4-dehydro-6-deoxy-D-mannose + NADPH + H+ (R05692, EC 1.1.1.271). Catalysed by GDP-L-fucose synthase: Gmer (129229301).

## Further reactions
  D-Fructose => D-Fructose 6-phosphate. ATP + D-Fructose <=> ADP + D-Fructose 6-phosphate (R00760, EC 2.7.1.1). Catalysed by hexokinase: 129219222, 129220873, 129220879, 129231784.
  D-Fructose 6-phosphate => D-Fructose 1,6-bisphosphate. ATP + D-Fructose 6-phosphate <=> ADP + D-Fructose 1,6-bisphosphate (R00756, EC 2.7.1.11). Catalysed by 6-phosphofructokinase 1: 129231202, 129232198.
  D-Fructose 1,6-bisphosphate <=> D-Glyceraldehyde 3-phosphate. D-Fructose 1,6-bisphosphate <=> Glycerone phosphate + D-Glyceraldehyde 3-phosphate (R01068, EC 4.1.2.13). Catalysed by fructose-bisphosphate aldolase, class I: Ald1 (129227486).
  D-Glyceraldehyde 3-phosphate <=> Glycerone phosphate (R01015, EC 5.3.1.1). Catalysed by triosephosphate isomerase (TIM): Tpi (129226411).
  beta-D-Fructose 2,6-bisphosphate => D-Fructose 6-phosphate. beta-D-Fructose 2,6-bisphosphate + H2O <=> D-Fructose 6-phosphate + Orthophosphate (R00763, EC 3.1.3.46). Catalysed by fructose-2,6-bisphosphatase: 129233058, 129233059; 6-phosphofructo-2-kinase / fructose-2,6-biphosphatase 2: 129222851, 129233644, 129234002.
  D-Fructose => D-Fructose 1-phosphate. ATP + D-Fructose <=> ADP + D-Fructose 1-phosphate (R00866, EC 2.7.1.3). Catalysed by ketohexokinase: 129220332, 129231690, 129233313.
  D-Fructose 1-phosphate <=> Glycerone phosphate + D-Glyceraldehyde (R02568, EC 4.1.2.13). Catalysed by fructose-bisphosphate aldolase, class I: Ald1.
  beta-D-Fructose 2,6-bisphosphate => beta-D-Fructose 6-phosphate. beta-D-Fructose 2,6-bisphosphate + H2O <=> beta-D-Fructose 6-phosphate + Orthophosphate (R02731, EC 3.1.3.46). Catalysed by fructose-2,6-bisphosphatase: 129233058, 129233059.
  D-Sorbitol <=> D-Fructose. D-Sorbitol + NAD+ <=> D-Fructose + NADH + H+ (R00875, EC 1.1.1.14). Catalysed by L-iditol 2-dehydrogenase: 129233772, 129233861, 129225776.
  D-Sorbitol <=> alpha-D-Glucose. D-Sorbitol + NADP+ <=> alpha-D-Glucose + NADPH + H+ (R01787, EC 1.1.1.21). Catalysed by aldehyde reductase: 129228295.
  L-Fucose => L-Fucose 1-phosphate. ATP + L-Fucose <=> ADP + L-Fucose 1-phosphate (R03161, EC 2.7.1.52). Catalysed by fucokinase: 129220642.
  L-Fucose 1-phosphate <=> GDP-L-fucose. GTP + L-Fucose 1-phosphate <=> Diphosphate + GDP-L-fucose (R01951, EC 2.7.7.30). Catalysed by fucose-1-phosphate guanylyltransferase: 129221953.
  L-Fuconate => 2-Dehydro-3-deoxy-L-fuconate. L-Fuconate <=> 2-Dehydro-3-deoxy-L-fuconate + H2O (R03688, EC 4.2.1.68). Catalysed by L-fuconate dehydratase: 129216876.

## Compounds on the reference map, across all species
D-Fructose 6-phosphate; D-Fructose; GDP-mannose; Glycerone phosphate; D-Glyceraldehyde 3-phosphate; D-Mannose; (S)-Lactate; L-Sorbose; alpha-D-Glucose; D-Mannose 6-phosphate; GDP-L-fucose; D-Fructose 1,6-bisphosphate; Mannitol; (S)-Lactaldehyde; Mannan; L-Rhamnose; D-Glyceraldehyde; D-Mannose 1-phosphate; D-Mannitol 1-phosphate; beta-D-Fructose 2,6-bisphosphate; D-Sorbitol; L-Rhamnulose; GDP-D-mannuronate; L-Fucose; D-Fructose 1-phosphate; Sorbitol 6-phosphate; L-Fuculose 1-phosphate; L-Rhamnulose 1-phosphate; GDP-4-dehydro-6-deoxy-D-mannose; Fructan; D-Allose; L-Fuconate; L-Fuculose; (Alginate)n; L-Rhamnonate; L-Rhamnofuranose; 1,4-beta-D-Mannan; Sorbose 1-phosphate; D-Allose 6-phosphate; GDP-6-deoxy-D-talose; L-Fucose 1-phosphate; L-Rhamnono-1,4-lactone; GDP-6-deoxy-D-mannose; beta-D-Fructose 2-phosphate; 2-Dehydro-3-deoxy-L-fuconate; 2-Dehydro-3-deoxy-L-rhamnonate; (beta-D-Mannuronate)n; Oligouronide with 4-deoxy-alpha-L-erythro-hex-4-enopyranuronosyl group; ADP-mannose; 2-(alpha-D-Mannosyl)-3-phosphoglycerate; 2-O-(alpha-D-Mannosyl)-D-glycerate; L-Fucono-1,5-lactone; D-Allulose 6-phosphate; 2,4-Diketo-3-deoxy-L-fuconate; beta-L-Fucopyranose

## Modules complete in this genome
  GDP-L-Fuc biosynthesis, GDP-Man => GDP-L-Fuc (M01016)
  GDP-Man biosynthesis, Man => GDP-Man (M01015)

## Related pathways
  Glycolysis / Gluconeogenesis; Galactose metabolism; Ascorbate and aldarate metabolism; N-Glycan biosynthesis; Amino sugar and nucleotide sugar metabolism; Pyruvate metabolism
